RNA degradation - Kushneria marisflavi
KEGG pathway kma03018
Organism: Kushneria marisflavi (Prokaryotes > Bacteria > other Gammaproteobacteria > Kushneria)
Projected from a reference pathway through KEGG orthologs, so not all of it need apply to this organism.
Class: Genetic Information Processing > Folding, sorting and degradation

Genes:
* B9H00_13715: RNA pyrophosphohydrolase [K08311; EC 3.6.1.-]
* B9H00_01030: ribonuclease E [K08300; EC 3.1.26.12]
* B9H00_00870: ATP-dependent RNA helicase RhlB [K03732; EC 5.6.2.7]
* B9H00_03875: phosphopyruvate hydratase [K01689; EC 4.2.1.11]
* B9H00_11265: polyribonucleotide nucleotidyltransferase [K00962; EC 2.7.7.8]
* B9H00_08225: ATP-dependent RNA helicase RhlE [K11927; EC 5.6.2.7]
* B9H00_03150: ribonuclease R [K12573; EC 3.1.13.1]
* B9H00_02495: RNA helicase [K05592; EC 5.6.2.7]
* B9H00_07430: recombinase RecQ [K03654; EC 5.6.2.4]
* B9H00_13895: ATP-dependent DNA helicase RecG [K03654; EC 5.6.2.4]
* B9H00_12545: transcription termination factor Rho [K03628]
* B9H00_16095: MBL fold metallo-hydrolase [K12574; EC 3.1.-.-]
* B9H00_11105: molecular chaperone DnaK [K04043]
* B9H00_04355: chaperonin GroL [K04077; EC 5.6.1.7]
* B9H00_14185: RNA chaperone Hfq [K03666]
* B9H00_12575: polyphosphate kinase 1 [K00937; EC 2.7.4.1]
* B9H00_11290: poly(A) polymerase [K00970; EC 2.7.7.19]
